L-methionine biosynthesis via de novo pathway in Bacteroides helcogenes P 36-108

Class: Amino-acid biosynthesis. Proteins placed by automatic annotation (unreviewed entries).

Sub-pathway: L-homoserine from L-aspartate
Step 1 of 3: aspartate kinase (EC 2.7.2.4). Genes: Bache_1878 (E6SPL5)
  L-aspartate + ATP = 4-phospho-L-aspartate + ADP [RHEA:23776]
Step 1 of 3: aspartate kinase (EC 2.7.2.4); homoserine dehydrogenase (EC 1.1.1.3). Genes: Bache_1164 (E6SSR1)
  L-aspartate + ATP = 4-phospho-L-aspartate + ADP [RHEA:23776]
  L-homoserine + NAD(+) = L-aspartate 4-semialdehyde + NADH + H(+) [RHEA:15757]
  L-homoserine + NADP(+) = L-aspartate 4-semialdehyde + NADPH + H(+) [RHEA:15761]
Step 2 of 3: aspartate-semialdehyde dehydrogenase (EC 1.2.1.11). Genes: asd (Bache_0385, E6SUX6)
  L-aspartate 4-semialdehyde + phosphate + NADP(+) = 4-phospho-L-aspartate + NADPH + H(+) [RHEA:24284]

Sub-pathway: L-methionine from L-homocysteine (MetH route)
Step 1 of 1: methionine synthase (EC 2.1.1.13). Genes: Bache_3009 (E6SPW2)
  (6S)-5-methyl-5,6,7,8-tetrahydrofolate + L-homocysteine = (6S)-5,6,7,8-tetrahydrofolate + L-methionine [RHEA:11172]

Sub-pathway: O-acetyl-L-homoserine from L-homoserine
Step 1 of 1: homoserine O-acetyltransferase (EC 2.3.1.31). Genes: metAA (Bache_1156, E6SSQ3)
  L-homoserine + acetyl-CoA = O-acetyl-L-homoserine + CoA [RHEA:13701]
